# Cellular respiration > oxidative phosphorylation > NADH dehydrogenase complex > non-core modules > beta subcomplex > component NDUFB9

Organism: Petunia axillaris
Source: MapMan bin assignment (PLAZA 5.0)

Genes assigned to this bin (1):
- Peaxi162Scf00016g00038

Identifier: 2.4.1.4.2.7
Parent bin: Cellular respiration > oxidative phosphorylation > NADH dehydrogenase complex > non-core modules > beta subcomplex
